Fatty acid biosynthesis - Blautia pseudococcoides
KEGG pathway byl00061
Organism: Blautia pseudococcoides (Prokaryotes > Bacteria > Clostridia > Blautia)
Genes are placed on KEGG's reference pathway by orthology. The organism may not use every step.
Class: Metabolism > Lipid metabolism

Fatty acid biosynthesis, elongation (module M00083, complete in this genome)
1. Acetyl-[acyl-carrier protein] + Malonyl-[acyl-carrier protein] => Acetoacetyl-[acp]. Acetyl-[acyl-carrier protein] + Malonyl-[acyl-carrier protein] <=> Acetoacetyl-[acp] + CO2 + Acyl-carrier protein (R04355, EC 2.3.1.179). Catalysed by 3-oxoacyl-[acyl-carrier-protein] synthase II: A4V09_03525.
2. Acetoacetyl-[acp] <=> (3R)-3-Hydroxybutanoyl-[acyl-carrier protein]. (3R)-3-Hydroxybutanoyl-[acyl-carrier protein] + NADP+ <=> Acetoacetyl-[acp] + NADPH + H+ (R04533, EC 1.1.1.100). Catalysed by 3-oxoacyl-[acyl-carrier protein] reductase: A4V09_03520.
3. (3R)-3-Hydroxybutanoyl-[acyl-carrier protein] <=> But-2-enoyl-[acyl-carrier protein]. (3R)-3-Hydroxybutanoyl-[acyl-carrier protein] <=> But-2-enoyl-[acyl-carrier protein] + H2O (R04428, EC 4.2.1.59). Catalysed by 3-hydroxyacyl-[acyl-carrier-protein] dehydratase: A4V09_03535.
4. But-2-enoyl-[acyl-carrier protein] <=> Butyryl-[acp]. Butyryl-[acp] + NAD+ <=> But-2-enoyl-[acyl-carrier protein] + NADH + H+ (R04429, EC 1.3.1.9). Catalysed by enoyl-[acyl-carrier protein] reductase / trans-2-enoyl-CoA reductase (NAD+): A4V09_11595.
5. Butyryl-[acp] + Malonyl-[acyl-carrier protein] => 3-Oxohexanoyl-[acp]. Butyryl-[acp] + Malonyl-[acyl-carrier protein] <=> 3-Oxohexanoyl-[acp] + CO2 + Acyl-carrier protein (R04952, EC 2.3.1.179). Catalysed by 3-oxoacyl-[acyl-carrier-protein] synthase II: A4V09_03525.
6. 3-Oxohexanoyl-[acp] <=> (3R)-3-Hydroxyhexanoyl-[acyl-carrier protein]. (3R)-3-Hydroxyhexanoyl-[acyl-carrier protein] + NADP+ <=> 3-Oxohexanoyl-[acp] + NADPH + H+ (R04953, EC 1.1.1.100). Catalysed by 3-oxoacyl-[acyl-carrier protein] reductase: A4V09_03520.
7. (3R)-3-Hydroxyhexanoyl-[acyl-carrier protein] <=> trans-Hex-2-enoyl-[acp]. (3R)-3-Hydroxyhexanoyl-[acyl-carrier protein] <=> trans-Hex-2-enoyl-[acp] + H2O (R04954, EC 4.2.1.59). Catalysed by 3-hydroxyacyl-[acyl-carrier-protein] dehydratase: A4V09_03535.
8. trans-Hex-2-enoyl-[acp] <=> Hexanoyl-[acp]. Hexanoyl-[acp] + NAD+ <=> trans-Hex-2-enoyl-[acp] + NADH + H+ (R04955, EC 1.3.1.9). Catalysed by enoyl-[acyl-carrier protein] reductase / trans-2-enoyl-CoA reductase (NAD+): A4V09_11595.
9. Hexanoyl-[acp] + Malonyl-[acyl-carrier protein] => 3-Oxooctanoyl-[acp]. Hexanoyl-[acp] + Malonyl-[acyl-carrier protein] <=> 3-Oxooctanoyl-[acp] + CO2 + Acyl-carrier protein (R04957, EC 2.3.1.179). Catalysed by 3-oxoacyl-[acyl-carrier-protein] synthase II: A4V09_03525.
10. 3-Oxooctanoyl-[acp] <=> (3R)-3-Hydroxyoctanoyl-[acyl-carrier protein]. (3R)-3-Hydroxyoctanoyl-[acyl-carrier protein] + NADP+ <=> 3-Oxooctanoyl-[acp] + NADPH + H+ (R04536, EC 1.1.1.100). Catalysed by 3-oxoacyl-[acyl-carrier protein] reductase: A4V09_03520.
11. (3R)-3-Hydroxyoctanoyl-[acyl-carrier protein] <=> trans-Oct-2-enoyl-[acp]. (3R)-3-Hydroxyoctanoyl-[acyl-carrier protein] <=> trans-Oct-2-enoyl-[acp] + H2O (R04537, EC 4.2.1.59). Catalysed by 3-hydroxyacyl-[acyl-carrier-protein] dehydratase: A4V09_03535.
12. trans-Oct-2-enoyl-[acp] <=> Octanoyl-[acp]. Octanoyl-[acp] + NAD+ <=> trans-Oct-2-enoyl-[acp] + NADH + H+ (R04958, EC 1.3.1.9). Catalysed by enoyl-[acyl-carrier protein] reductase / trans-2-enoyl-CoA reductase (NAD+): A4V09_11595.
13. Octanoyl-[acp] + Malonyl-[acyl-carrier protein] => 3-Oxodecanoyl-[acp]. Octanoyl-[acp] + Malonyl-[acyl-carrier protein] <=> 3-Oxodecanoyl-[acp] + CO2 + Acyl-carrier protein (R04960, EC 2.3.1.179). Catalysed by 3-oxoacyl-[acyl-carrier-protein] synthase II: A4V09_03525.
14. 3-Oxodecanoyl-[acp] <=> (3R)-3-Hydroxydecanoyl-[acyl-carrier protein]. (3R)-3-Hydroxydecanoyl-[acyl-carrier protein] + NADP+ <=> 3-Oxodecanoyl-[acp] + NADPH (R04534, EC 1.1.1.100). Catalysed by 3-oxoacyl-[acyl-carrier protein] reductase: A4V09_03520.
15. (3R)-3-Hydroxydecanoyl-[acyl-carrier protein] <=> trans-Dec-2-enoyl-[acp]. (3R)-3-Hydroxydecanoyl-[acyl-carrier protein] <=> trans-Dec-2-enoyl-[acp] + H2O (R04535, EC 4.2.1.59). Catalysed by 3-hydroxyacyl-[acyl-carrier-protein] dehydratase: A4V09_03535.
16. trans-Dec-2-enoyl-[acp] <=> Decanoyl-[acp]. Decanoyl-[acp] + NAD+ <=> trans-Dec-2-enoyl-[acp] + NADH + H+ (R04961, EC 1.3.1.9). Catalysed by enoyl-[acyl-carrier protein] reductase / trans-2-enoyl-CoA reductase (NAD+): A4V09_11595.
17. Decanoyl-[acp] + Malonyl-[acyl-carrier protein] => 3-Oxododecanoyl-[acp]. Decanoyl-[acp] + Malonyl-[acyl-carrier protein] <=> 3-Oxododecanoyl-[acp] + CO2 + Acyl-carrier protein (R04963, EC 2.3.1.179). Catalysed by 3-oxoacyl-[acyl-carrier-protein] synthase II: A4V09_03525.
18. 3-Oxododecanoyl-[acp] <=> (3R)-3-Hydroxydodecanoyl-[acyl-carrier protein]. (3R)-3-Hydroxydodecanoyl-[acyl-carrier protein] + NADP+ <=> 3-Oxododecanoyl-[acp] + NADPH + H+ (R04964, EC 1.1.1.100). Catalysed by 3-oxoacyl-[acyl-carrier protein] reductase: A4V09_03520.
19. (3R)-3-Hydroxydodecanoyl-[acyl-carrier protein] <=> trans-Dodec-2-enoyl-[acp]. (3R)-3-Hydroxydodecanoyl-[acyl-carrier protein] <=> trans-Dodec-2-enoyl-[acp] + H2O (R04965, EC 4.2.1.59). Catalysed by 3-hydroxyacyl-[acyl-carrier-protein] dehydratase: A4V09_03535.
20. trans-Dodec-2-enoyl-[acp] <=> Dodecanoyl-[acyl-carrier protein]. Dodecanoyl-[acyl-carrier protein] + NAD+ <=> trans-Dodec-2-enoyl-[acp] + NADH + H+ (R04724, EC 1.3.1.9). Catalysed by enoyl-[acyl-carrier protein] reductase / trans-2-enoyl-CoA reductase (NAD+): A4V09_11595.
21. Dodecanoyl-[acyl-carrier protein] + Malonyl-[acyl-carrier protein] => 3-Oxotetradecanoyl-[acp]. Dodecanoyl-[acyl-carrier protein] + Malonyl-[acyl-carrier protein] <=> 3-Oxotetradecanoyl-[acp] + CO2 + Acyl-carrier protein (R04726, EC 2.3.1.179). Catalysed by 3-oxoacyl-[acyl-carrier-protein] synthase II: A4V09_03525.
22. 3-Oxotetradecanoyl-[acp] <=> (3R)-3-Hydroxytetradecanoyl-[acyl-carrier protein]. (3R)-3-Hydroxytetradecanoyl-[acyl-carrier protein] + NADP+ <=> 3-Oxotetradecanoyl-[acp] + NADPH + H+ (R04566, EC 1.1.1.100). Catalysed by 3-oxoacyl-[acyl-carrier protein] reductase: A4V09_03520.
23. (3R)-3-Hydroxytetradecanoyl-[acyl-carrier protein] <=> trans-Tetradec-2-enoyl-[acp]. (3R)-3-Hydroxytetradecanoyl-[acyl-carrier protein] <=> trans-Tetradec-2-enoyl-[acp] + H2O (R04568, EC 4.2.1.59). Catalysed by 3-hydroxyacyl-[acyl-carrier-protein] dehydratase: A4V09_03535.
24. trans-Tetradec-2-enoyl-[acp] <=> Tetradecanoyl-[acp]. Tetradecanoyl-[acp] + NAD+ <=> trans-Tetradec-2-enoyl-[acp] + NADH + H+ (R04966, EC 1.3.1.9). Catalysed by enoyl-[acyl-carrier protein] reductase / trans-2-enoyl-CoA reductase (NAD+): A4V09_11595.
25. Tetradecanoyl-[acp] + Malonyl-[acyl-carrier protein] => 3-Oxohexadecanoyl-[acp]. Tetradecanoyl-[acp] + Malonyl-[acyl-carrier protein] <=> 3-Oxohexadecanoyl-[acp] + CO2 + Acyl-carrier protein (R04968, EC 2.3.1.179). Catalysed by 3-oxoacyl-[acyl-carrier-protein] synthase II: A4V09_03525.
26. 3-Oxohexadecanoyl-[acp] <=> (3R)-3-Hydroxypalmitoyl-[acyl-carrier protein]. (3R)-3-Hydroxypalmitoyl-[acyl-carrier protein] + NADP+ <=> 3-Oxohexadecanoyl-[acp] + NADPH + H+ (R04543, EC 1.1.1.100). Catalysed by 3-oxoacyl-[acyl-carrier protein] reductase: A4V09_03520.
27. (3R)-3-Hydroxypalmitoyl-[acyl-carrier protein] <=> trans-Hexadec-2-enoyl-[acp]. (3R)-3-Hydroxypalmitoyl-[acyl-carrier protein] <=> trans-Hexadec-2-enoyl-[acp] + H2O (R04544, EC 4.2.1.59). Catalysed by 3-hydroxyacyl-[acyl-carrier-protein] dehydratase: A4V09_03535.
28. trans-Hexadec-2-enoyl-[acp] <=> Hexadecanoyl-[acp]. Hexadecanoyl-[acp] + NAD+ <=> trans-Hexadec-2-enoyl-[acp] + NADH + H+ (R04969, EC 1.3.1.9). Catalysed by enoyl-[acyl-carrier protein] reductase / trans-2-enoyl-CoA reductase (NAD+): A4V09_11595.

Fatty acid biosynthesis, initiation (module M00082, partly present)
1. Acetyl-CoA <=> Malonyl-CoA. ATP + Acetyl-CoA + HCO3- <=> ADP + Orthophosphate + Malonyl-CoA (R00742, EC 6.4.1.2). Catalysed by acetyl-CoA carboxylase, biotin carboxylase subunit: A4V09_03540; acetyl-CoA carboxylase biotin carboxyl carrier protein: A4V09_03530.
2. Malonyl-CoA => Malonyl-[acyl-carrier protein]. Malonyl-CoA + Acyl-carrier protein <=> CoA + Malonyl-[acyl-carrier protein] (R01626, EC 2.3.1.39). Catalysed by [acyl-carrier-protein] S-malonyltransferase: A4V09_03515.
3. From the substrate of step 1: Acetyl-CoA => Acetyl-[acyl-carrier protein]. Reaction R01624. No gene is listed for this step.
4. Acetyl-[acyl-carrier protein] + Malonyl-[acyl-carrier protein] => Acetoacetyl-[acp]. Reaction R04355 (A4V09_03525), as in step 1 of module M00083.
  Alternative to steps 3-4: Acetyl-CoA + Malonyl-[acyl-carrier protein] => Acetoacetyl-[acp]. Acetyl-CoA + Malonyl-[acyl-carrier protein] <=> Acetoacetyl-[acp] + CoA + CO2 (R10707, EC 2.3.1.180). Catalysed by 3-oxoacyl-[acyl-carrier-protein] synthase III: A4V09_11195, A4V09_11210, A4V09_11225, A4V09_11345, A4V09_11350, A4V09_11540.

Further reactions
  Hexadecanoic acid => Palmitoyl-CoA. ATP + Hexadecanoic acid + CoA <=> AMP + Palmitoyl-CoA + Diphosphate (R01280, EC 6.2.1.3). Catalysed by long-chain-fatty-acid---CoA ligase: A4V09_13760, A4V09_22250.
  Acyl-[acyl-carrier protein] + Malonyl-[acyl-carrier protein] => 3-Oxoacyl-[acyl-carrier protein]. Acyl-[acyl-carrier protein] + Malonyl-[acyl-carrier protein] <=> 3-Oxoacyl-[acyl-carrier protein] + CO2 + Acyl-carrier protein (R02768, EC 2.3.1.179). Catalysed by 3-oxoacyl-[acyl-carrier-protein] synthase II: A4V09_03525.
  3-Oxoacyl-[acyl-carrier protein] <=> (3R)-3-Hydroxyacyl-[acyl-carrier protein]. (3R)-3-Hydroxyacyl-[acyl-carrier protein] + NADP+ <=> 3-Oxoacyl-[acyl-carrier protein] + NADPH + H+ (R02767, EC 1.1.1.100). Catalysed by 3-oxoacyl-[acyl-carrier protein] reductase: A4V09_03520.
  (3R)-3-Hydroxyacyl-[acyl-carrier protein] <=> trans-2,3-Dehydroacyl-[acyl-carrier protein]. (3R)-3-Hydroxyacyl-[acyl-carrier protein] <=> trans-2,3-Dehydroacyl-[acyl-carrier protein] + H2O (R10208, EC 4.2.1.59). Catalysed by 3-hydroxyacyl-[acyl-carrier-protein] dehydratase: A4V09_03535.
  trans-2,3-Dehydroacyl-[acyl-carrier protein] <=> Acyl-[acyl-carrier protein]. Acyl-[acyl-carrier protein] + NAD+ <=> trans-2,3-Dehydroacyl-[acyl-carrier protein] + NADH + H+ (R01403, EC 1.3.1.9). Catalysed by enoyl-[acyl-carrier protein] reductase / trans-2-enoyl-CoA reductase (NAD+): A4V09_11595.
  Hexadecanoyl-[acp] + Malonyl-[acyl-carrier protein] => 3-Oxostearoyl-[acp]. Hexadecanoyl-[acp] + Malonyl-[acyl-carrier protein] <=> 3-Oxostearoyl-[acp] + Acyl-carrier protein + CO2 (R07762, EC 2.3.1.179). Catalysed by 3-oxoacyl-[acyl-carrier-protein] synthase II: A4V09_03525.
  3-Oxostearoyl-[acp] <=> (3R)-3-Hydroxyoctadecanoyl-[acyl-carrier protein]. 3-Oxostearoyl-[acp] + NADPH + H+ <=> (3R)-3-Hydroxyoctadecanoyl-[acyl-carrier protein] + NADP+ (R07763, EC 1.1.1.100). Catalysed by 3-oxoacyl-[acyl-carrier protein] reductase: A4V09_03520.
  (3R)-3-Hydroxyoctadecanoyl-[acyl-carrier protein] <=> (2E)-Octadecenoyl-[acp]. (3R)-3-Hydroxyoctadecanoyl-[acyl-carrier protein] <=> (2E)-Octadecenoyl-[acp] + H2O (R07764, EC 2.3.1.-, 4.2.1.-). Catalysed by 3-hydroxyacyl-[acyl-carrier-protein] dehydratase: A4V09_03535.
  Long-chain fatty acid => Long-chain acyl-CoA. ATP + Long-chain fatty acid + CoA <=> AMP + Diphosphate + Long-chain acyl-CoA (R00390, EC 6.2.1.3). Catalysed by long-chain-fatty-acid---CoA ligase: A4V09_13760, A4V09_22250.

Other genes on the map
  A4V09_03510: acyl carrier protein [K02078]
  A4V09_05070: acyl carrier protein [K02078]
  A4V09_05780: acyl carrier protein [K02078]
  A4V09_13765: acyl carrier protein [K02078]
  A4V09_22205: hypothetical protein [K02078]

Modules complete in this genome
  beta-Oxidation, acyl-CoA synthesis (M00086)
  Fatty acid biosynthesis, elongation (M00083)
